7-cyano-7-deazaguanine biosynthesis in Paraburkholderia bryophila

Class: Purine metabolism. Proteins placed by automatic annotation (unreviewed entries).

Member: 6-carboxytetrahydropterin synthase (EC 4.1.2.50). Genes: GGD40_002462 (A0A7Z0B7A3)
  7,8-dihydroneopterin 3'-triphosphate + H2O = 6-carboxy-5,6,7,8-tetrahydropterin + triphosphate + acetaldehyde + 2 H(+) [RHEA:27966]
Member: 7-carboxy-7-deazaguanine synthase (EC 4.3.99.3). Genes: queE (GGD40_002463, A0A7Z0B6E9)
  6-carboxy-5,6,7,8-tetrahydropterin + H(+) = 7-carboxy-7-carbaguanine + NH4(+) [RHEA:27974]
Member: 7-cyano-7-deazaguanine synthase (EC 6.3.4.20). Genes: queC (GGD40_002464, A0A7Z0B7N9)
  7-carboxy-7-carbaguanine + NH4(+) + 2 ATP = 7-cyano-7-carbaguanine + 2 AMP + 2 diphosphate + 2 H(+) [RHEA:27982]
